# Solute transport > carrier-mediated transport > TOC superfamily > transport protein (NiCoT)

Organism: Cucumis sativus L.
Source: MapMan bin assignment (PLAZA 5.0)

Genes assigned to this bin (2):
- CsaV3_2G016130
- CsaV3_7G001050

Identifier: 24.2.6.3
Parent bin: Solute transport > carrier-mediated transport > TOC superfamily
